EIF5A hypusination in Rhipidura dahli

Class: Protein modification. Proteins placed by automatic annotation (unreviewed entries).

Member: deoxyhypusine monooxygenase (EC 1.14.99.29). Genes: Dohh (RHIDAH_R03190, A0A7K9WSC1)
  [eIF5A protein]-deoxyhypusine + AH2 + O2 = [eIF5A protein]-hypusine + A + H2O [RHEA:14101]
